Organism: Roseinatronobacter S2, genome GCF_029581395.1 (Alphaproteobacteria); 36 of 67 orthologous groups of one pathway present.

- DusA, tRNA-dihydrouridine synthase (COG0042; EC 1.3.1.91): P8S53_RS08115 (WP_277806636.1, 348 aa), P8S53_RS12270 (WP_277804257.1, 336 aa)
- MiaA, tRNA A37 N6-isopentenylltransferase MiaA (COG0324; EC 2.5.1.75): P8S53_RS14840 (WP_277804749.1, 299 aa)
- MiaB, tRNA A37 methylthiotransferase MiaB (COG0621; EC 2.8.4.3): P8S53_RS02295 (WP_277805555.1, 417 aa), P8S53_RS10185 (WP_306417795.1, 464 aa), P8S53_RS15140 (WP_277804807.1, 439 aa)
- TsaB, tRNA A37 threonylcarbamoyladenosine modification protein TsaB (COG1214): P8S53_RS10235 (WP_277803870.1, 215 aa)
- TsaC, tRNA A37 threonylcarbamoyladenosine synthetase subunit TsaC/SUA5/YrdC (COG0009; EC 2.7.7.87): P8S53_RS03745 (WP_277805824.1, 321 aa)
- TsaD, tRNA A37 threonylcarbamoyltransferase TsaD (COG0533; EC 2.3.1.234): P8S53_RS13885 (WP_277804563.1, 367 aa)
- TsaE, tRNA A37 threonylcarbamoyladenosine biosynthesis protein TsaE (COG0802): P8S53_RS12745 (WP_277804345.1, 175 aa)
- Bud32, tRNA A37 threonylcarbamoyltransferase component Bud32 (COG3642): P8S53_RS00805 (WP_277805270.1, 246 aa)
- TrmB, tRNA G46 N7-methylase TrmB (COG0220; EC 2.1.1.33): P8S53_RS01510 (WP_277805407.1, 241 aa)
- TrmD, tRNA G37 N-methylase TrmD (COG0336; EC 2.1.1.228): P8S53_RS02445 (WP_277805583.1, 268 aa)
- MnmA, tRNA U34 2-thiouridine synthase MnmA/TrmU, contains the PP-loop ATPase domain (COG0482; EC 2.8.1.13): P8S53_RS08505 (WP_277803537.1, 379 aa)
- MnmC, tRNA U34 5-methylaminomethyl-2-thiouridine-forming methyltransferase MnmC (COG4121; EC 2.1.1.61): P8S53_RS15060 (WP_277804791.1, 219 aa)
- MnmE, tRNA U34 5-carboxymethylaminomethyl modifying GTPase MnmE/TrmE (COG0486): P8S53_RS01715 (WP_277805447.1, 428 aa)
- MnmG, tRNA U34 5-carboxymethylaminomethyl modifying enzyme MnmG/GidA (COG0445): P8S53_RS01720 (WP_277805448.1, 623 aa)
- PcnB, tRNA nucleotidyltransferase/poly(A) polymerase (COG0617; EC 2.7.7.72): P8S53_RS12820 (WP_277804360.1, 378 aa)
- QueA, S-adenosylmethionine:tRNA-ribosyltransferase-isomerase (queuine synthetase) (COG0809; EC 2.4.99.17): P8S53_RS07660 (WP_277806548.1, 350 aa)
- QueD, 6-pyruvoyl-tetrahydropterin synthase (COG0720; EC 4.1.2.50): P8S53_RS04675 (WP_277806002.1, 131 aa)
- QueG, Epoxyqueuosine reductase QueG (queuosine biosynthesis) (COG1600; EC 1.17.99.6): P8S53_RS03995 (WP_277805874.1, 352 aa), P8S53_RS05915 (WP_277806220.1, 216 aa)
- SpoU, tRNA G18 (ribose-2'-O)-methylase SpoU (COG0566; EC 2.1.1.34): P8S53_RS10325 (WP_277803886.1, 264 aa)
- TadA, tRNA(Arg) A34 adenosine deaminase TadA (COG0590; EC 3.5.4.33): P8S53_RS14055 (WP_277804595.1, 150 aa)
- RluF, tRNA(Tyr)-35 pseudouridylate synthase RluF (COG1187): P8S53_RS10130 (WP_277803850.1, 343 aa), P8S53_RS20415 (WP_277807494.1, 244 aa)
- Tgt, Queuine/archaeosine tRNA-ribosyltransferase (COG0343; EC 2.4.2.29): P8S53_RS01865 (WP_277805475.1, 374 aa)
- TilS, tRNA(Ile)-lysidine synthase TilS/MesJ or tRNA-C32 2-thiocytidine synthase TtcA (COG0037; EC 6.3.4.19;EC 2.8.1.-): P8S53_RS05890 (WP_277806215.1, 289 aa), P8S53_RS08435 (WP_277803523.1, 424 aa)
- Trm4, tRNA-C34 or C48 C5-methylase Trm4/Trm9 (COG0144; EC:2.1.1.229;EC 2.1.1.-): P8S53_RS01275 (WP_277805363.1, 384 aa), P8S53_RS11405 (WP_277804088.1, 429 aa)
- Trm7, tRNA-C32/G34 (ribose-2'-O)-methylase Trm7 (COG0293; EC 2.1.1.205): P8S53_RS07855 (WP_277806584.1, 245 aa)
- TrmA, tRNA/tmRNA/rRNA uracil-C5-methylase, TrmA/RlmC/RlmD family (COG2265; EC 2.1.1.35;EC 2.1.1.189;EC 2.1.1.190): P8S53_RS12830 (WP_277804362.1, 404 aa)
- TrmFO, Folate-dependent tRNA-U54 methylase TrmFO/GidA (COG1206; EC 2.1.1.74): P8S53_RS09355 (WP_277803697.1, 449 aa)
- TrmJ, tRNA-C32,U32 (ribose-2'-O)-methylase TrmJ or a related methyltransferase (COG0565; EC 2.1.1.200): P8S53_RS02095 (WP_277805518.1, 252 aa)
- Dcm, tRNA-C38 C5-methylase DNMT2/TRDMT1 (COG0270; EC 2.1.1.204): P8S53_RS21145 (WP_277807585.1, 448 aa)
- CmoM, tRNA-U34 5-carboxymethoxyuridine methylase CmoM (COG2227; EC:2.1.1.-): P8S53_RS06055 (WP_277806245.1, 250 aa), P8S53_RS08320 (WP_277803500.1, 228 aa), P8S53_RS17095 (WP_277807044.1, 225 aa), P8S53_RS19720 (WP_277807356.1, 562 aa)
- TapT, tRNA-U47 aminocarboxypropyltransferase TapT (COG1187; EC:2.5.1.25): P8S53_RS10130 (WP_277803850.1, 343 aa), P8S53_RS20415 (WP_277807494.1, 244 aa)
- TrmN6, tRNA1(Val) A37 N6-methylase TrmN6 (COG4123; EC 2.1.1.223): P8S53_RS01140 (WP_277805337.1, 258 aa)
- TrmO, tRNA (Thr-GGU) A37 N6-methylase (COG1720; EC 2.1.1.-): P8S53_RS07850 (WP_277806583.1, 158 aa)
- Trm14, tRNA-G6 N2-methylase Trm14 (COG0116; EC 2.1.1.256): P8S53_RS02465 (WP_277805587.1, 367 aa)
- TruA, tRNA-U38,U39,U40 pseudouridine synthase TruA (COG0101; EC 5.4.99.12): P8S53_RS08260 (WP_277806665.1, 256 aa)
- TruB, tRNA-U55 pseudouridine synthase TruB (COG0130; EC 5.4.99.25): P8S53_RS14985 (WP_277804776.1, 302 aa)
Not found in this genome: MiaE (COG4445), TcdA (COG1179), Pcc1 (COG2892), Trm11 (COG1041), QueC (COG0603), QueE (COG0602), QueFC (COG0780), CCA1 (COG1746), Cgi121 (COG1617), Gcd14 (COG2519), Pus10 (COG1258), SEN2 (COG1676), SelU (COG2603), Tan1 (COG1818), Thg1 (COG4021), TiaS (COG1571), TmcA (COG1444), TmcAL (COG1323), Trl1 (COG5324), Trm5 (COG2520), CmoB (COG0500), TrmK (COG2384), TrmL (COG0219), TrmR (COG4122), TrmY (COG1901), Trm1 (COG1867), Trm10 (COG2419), TruD (COG0585), Tyw1 (COG0731), Tyw3 (COG1590),  (COG2117)

Pathway or system: tRNA modification.
